Tetrahydrofolate biosynthesis in Streptococcus macacae NCTC 11558

Class: Cofactor biosynthesis. Proteins placed by automatic annotation (unreviewed entries).

Sub-pathway: 2-amino-4-hydroxy-6-hydroxymethyl-7,8-dihydropteridine diphosphate from 7,8-dihydroneopterin triphosphate
Step 3 of 4: dihydroneopterin aldolase (EC 4.1.2.25). Genes: folB (STRMA_0607, G5JU66)
  7,8-dihydroneopterin = 6-hydroxymethyl-7,8-dihydropterin + glycolaldehyde [RHEA:10540]
Step 4 of 4: 2-amino-4-hydroxy-6-hydroxymethyldihydropteridine diphosphokinase (EC 2.7.6.3). Genes: folK (STRMA_0608, G5JU67)
  6-hydroxymethyl-7,8-dihydropterin + ATP = (7,8-dihydropterin-6-yl)methyl diphosphate + AMP + H(+) [RHEA:11412]

Sub-pathway: 7,8-dihydrofolate from 2-amino-4-hydroxy-6-hydroxymethyl-7,8-dihydropteridine diphosphate and 4-aminobenzoate
Step 1 of 2: dihydropteroate synthase (EC 2.5.1.15). Genes: folP (STRMA_0606, G5JU65)
  (7,8-dihydropterin-6-yl)methyl diphosphate + 4-aminobenzoate = 7,8-dihydropteroate + diphosphate [RHEA:19949]

Sub-pathway: 5,6,7,8-tetrahydrofolate from 7,8-dihydrofolate
Step 1 of 1: dihydrofolate reductase (EC 1.5.1.3). Genes: folA (STRMA_0587, G5JU47)
  (6S)-5,6,7,8-tetrahydrofolate + NADP(+) = 7,8-dihydrofolate + NADPH + H(+) [RHEA:15009]
